Pathway: Oxidative phosphorylation - Pseudonaja textilis (eastern brown snake)
KEGG pathway ptex00190
Organism: Pseudonaja textilis (eastern brown snake) (Eukaryotes > Animals > Reptiles > Squamata)
Genes are placed on KEGG's reference pathway by orthology. The organism may not use every step.
Class: Metabolism > Energy metabolism

Reactions:
  Succinate + Quinone => Fumarate + Hydroquinone. Quinone + Succinate <=> Hydroquinone + Fumarate (R02164, EC 1.3.5.1). Catalysed by succinate dehydrogenase (ubiquinone) flavoprotein subunit: SDHA (113450517); succinate dehydrogenase (ubiquinone) iron-sulfur subunit: SDHB (113446200); succinate dehydrogenase (ubiquinone) cytochrome b560 subunit: SDHC (113453018); succinate dehydrogenase (ubiquinone) membrane anchor subunit: SDHD (113441948).
  Ubiquinone + NADH + H+ => Ubiquinol + NAD+. Ubiquinone + NADH + H+ + 4 H+ <=> Ubiquinol + NAD+ + 4 H+ (R11945, EC 7.1.1.2). Catalysed by NADH dehydrogenase (ubiquinone) Fe-S protein 1: NDUFS1 (113441025); NADH dehydrogenase (ubiquinone) Fe-S protein 2: NDUFS2 (113446559); NADH dehydrogenase (ubiquinone) Fe-S protein 3: NDUFS3 (113441376); NADH dehydrogenase (ubiquinone) Fe-S protein 7: NDUFS7 (113435325); NADH dehydrogenase (ubiquinone) Fe-S protein 8: NDUFS8 (113441151); NADH dehydrogenase (ubiquinone) flavoprotein 1: NDUFV1 (113450208); NADH dehydrogenase (ubiquinone) flavoprotein 2: NDUFV2 (113435511).
  Ubiquinone + Succinate <=> Ubiquinol + Fumarate (R13223, EC 1.3.5.1). Catalysed by succinate dehydrogenase (ubiquinone) flavoprotein subunit: SDHA; succinate dehydrogenase (ubiquinone) iron-sulfur subunit: SDHB.

Other genes on the map:
  UQCRFS1 (113445022): ubiquinol-cytochrome c reductase iron-sulfur subunit [K00411; EC 7.1.1.8]
  CYC1 (113450621): ubiquinol-cytochrome c reductase cytochrome c1 subunit [K00413]
  UQCRC1 (113452058): ubiquinol-cytochrome c reductase core subunit 1 [K00414]
  UQCRH (113440671): ubiquinol-cytochrome c reductase subunit 6 [K00416]
  UQCRB (113439892): ubiquinol-cytochrome c reductase subunit 7 [K00417]
  UQCRQ (113446622): ubiquinol-cytochrome c reductase subunit 8 [K00418]
  UQCR10 (113448092): ubiquinol-cytochrome c reductase subunit 9 [K00419]
  PPA2 (113434809): inorganic pyrophosphatase [K01507; EC 3.6.1.1]
  PPA1 (113444682): inorganic pyrophosphatase [K01507; EC 3.6.1.1]
  ATP4A (113448214): H+/K+-exchanging ATPase subunit alpha [K01542; EC 7.2.2.19]
  ATP4B (113440818): H+/K+-exchanging ATPase subunit beta [K01543; EC 7.2.2.19]
  ATP12A (113441844): non-gastric H+/K+-exchanging ATPase [K01544; EC 7.2.2.19]
  ATP5PB (113444298): F-type H+-transporting ATPase subunit b [K02127]
  ATP5MC3 (113434058): F-type H+-transporting ATPase subunit c [K02128]
  ATP5MC1 (113442910): F-type H+-transporting ATPase subunit c [K02128]
  ATP5MC2 (113445524): F-type H+-transporting ATPase subunit c [K02128]
  ATP5ME (113444078): F-type H+-transporting ATPase subunit e [K02129]
  ATP5MF (113438788): F-type H+-transporting ATPase subunit f [K02130]
  ATP5PF (113436304): F-type H+-transporting ATPase subunit 6 [K02131]
  ATP5F1A (113444932): F-type H+-transporting ATPase subunit alpha [K02132]
  ATP5F1B (113447316): F-type H+-transporting ATPase subunit beta [K02133; EC 7.1.2.2]
  ATP5F1D (113435331): F-type H+-transporting ATPase subunit delta [K02134]
  ATP5F1E (113434325): F-type H+-transporting ATPase subunit epsilon [K02135]
  ATP5F1C (113450394): F-type H+-transporting ATPase subunit gamma [K02136]
  ATP5PO (113436260): F-type H+-transporting ATPase subunit O [K02137]
  ATP5PD (113437123): F-type H+-transporting ATPase subunit d [K02138]
  ATP5MG (113441855): F-type H+-transporting ATPase subunit g [K02140]
  ATP6V1H (113435428): V-type proton ATPase subunit H [K02144]
  ATP6V1A (113444432): V-type H+-transporting ATPase subunit A [K02145; EC 7.1.2.2]
  113447468: V-type H+-transporting ATPase subunit A [K02145; EC 7.1.2.2]
  ATP6V0D2 (113439850): V-type proton ATPase subunit d 2 [K02146]
  ATP6V0D1 (113445256): V-type proton ATPase subunit d 1 [K02146]
  ATP6V1B2 (113447679): V-type H+-transporting ATPase subunit B [K02147]
  ATP6V1B1 (113451272): V-type H+-transporting ATPase subunit B [K02147]
  ATP6V1C2 (113432981): V-type H+-transporting ATPase subunit C [K02148]
  ATP6V1C1 (113438242): V-type H+-transporting ATPase subunit C [K02148]
  ATP6V1D (113441468): V-type H+-transporting ATPase subunit D [K02149]
  ATP6V1E1 (113447038): V-type H+-transporting ATPase subunit E [K02150]
  ATP6V1F (113454544): V-type H+-transporting ATPase subunit F [K02151]
  ATP6V1G3 (113436180): V-type H+-transporting ATPase subunit G [K02152]
  ATP6V1G1 (113443937): V-type H+-transporting ATPase subunit G [K02152]
  ATP6V1G2 (113449104): V-type H+-transporting ATPase subunit G [K02152]
  ATP6V0E1 (113433689): V-type H+-transporting ATPase subunit e [K02153]
  ATP6V0E2 (113436702): V-type H+-transporting ATPase subunit e [K02153]
  ATP6V0A4 (113435385): V-type proton ATPase 116 kDa subunit a [K02154]
  TCIRG1 (113441116): V-type proton ATPase 116 kDa subunit a isoform X1 [K02154]
  ATP6V0A1 (113442965): V-type proton ATPase 116 kDa subunit a isoform X1 [K02154]
  ATP6V0A2 (113448604): V-type proton ATPase 116 kDa subunit a isoform X1 [K02154]
  ATP6V0C (113438700): V-type proton ATPase 16 kDa proteolipid subunit [K02155]
  COX10 (113437224): protoheme IX farnesyltransferase, mitochondrial isoform X1 [K02257; EC 2.5.1.141]
  COX11 (113443179): cytochrome c oxidase assembly protein subunit 11 [K02258]
  COX15 (113453751): heme a synthase [K02259; EC 1.17.99.9]
  COX17 (113444503): cytochrome c oxidase assembly protein subunit 17 [K02260]
  COX4I1 (113444979): cytochrome c oxidase subunit 4 [K02263]
  COX5A (113442381): cytochrome c oxidase subunit 5a [K02264]
  COX5B (113445885): cytochrome c oxidase subunit 5b [K02265]
  COX6A2 (113443648): cytochrome c oxidase subunit 6A, mitochondrial [K02266]
  COX6A1 (113447098): cytochrome c oxidase subunit 6A2, mitochondrial [K02266]
  COX6C (113439870): cytochrome c oxidase subunit 6c [K02268]
  113445901: cytochrome c oxidase subunit 7A2, mitochondrial [K02270]
  COX7C (113448221): cytochrome c oxidase subunit 7c [K02272]
  ATP6V0B (113440562): V-type proton ATPase 21 kDa proteolipid subunit [K03661]
  ATP6AP1 (113443276): V-type proton ATPase subunit S1 [K03662]
  113445083: V-type proton ATPase subunit S1-like [K03662]
  NDUFS4 (113446734): NADH dehydrogenase (ubiquinone) Fe-S protein 4 [K03937]
  NDUFS5 (113437648): NADH dehydrogenase (ubiquinone) Fe-S protein 5 [K03938]
  NDUFS6 (113436547): NADH dehydrogenase (ubiquinone) Fe-S protein 6 [K03939]
  NDUFA2 (113436498): NADH dehydrogenase (ubiquinone) 1 alpha subcomplex subunit 2 [K03946]
  NDUFA3 (113443671): NADH dehydrogenase (ubiquinone) 1 alpha subcomplex subunit 3 [K03947]
  COXFA4L2 (113444860): NADH dehydrogenase (ubiquinone) 1 alpha subcomplex subunit 4 [K03948]
  COXFA4 (113451211): NADH dehydrogenase (ubiquinone) 1 alpha subcomplex subunit 4 [K03948]
  NDUFA5 (113445092): NADH dehydrogenase (ubiquinone) 1 alpha subcomplex subunit 5 [K03949]
  NDUFA6 (113434232): NADH dehydrogenase (ubiquinone) 1 alpha subcomplex subunit 6 [K03950]
  NDUFA7 (113452174): NADH dehydrogenase (ubiquinone) 1 alpha subcomplex subunit 7 [K03951]
  NDUFA8 (113443830): NADH dehydrogenase (ubiquinone) 1 alpha subcomplex subunit 8 [K03952]
  NDUFA9 (113437030): NADH dehydrogenase (ubiquinone) 1 alpha subcomplex subunit 9 [K03953]
  NDUFA10 (113445872): NADH dehydrogenase (ubiquinone) 1 alpha subcomplex subunit 10 [K03954]
  NDUFAB1 (113438615): NADH dehydrogenase (ubiquinone) 1 alpha/beta subcomplex 1, acyl-carrier protein [K03955]
  NDUFA11 (113435206): NADH dehydrogenase (ubiquinone) 1 alpha subcomplex subunit 11 [K03956]
  NDUFB1 (113444467): NADH dehydrogenase (ubiquinone) 1 beta subcomplex subunit 1 [K03957]
  NDUFB2 (113452134): NADH dehydrogenase (ubiquinone) 1 beta subcomplex subunit 2 [K03958]
  NDUFB3 (113433955): NADH dehydrogenase (ubiquinone) 1 beta subcomplex subunit 3 [K03959]
  NDUFB4 (113444556): NADH dehydrogenase (ubiquinone) 1 beta subcomplex subunit 4 [K03960]
  NDUFB5 (113439746): NADH dehydrogenase (ubiquinone) 1 beta subcomplex subunit 5 [K03961]
  NDUFB6 (113444603): NADH dehydrogenase (ubiquinone) 1 beta subcomplex subunit 6 [K03962]
  NDUFB7 (113433599): NADH dehydrogenase (ubiquinone) 1 beta subcomplex subunit 7 [K03963]
  NDUFB8 (113445397): NADH dehydrogenase (ubiquinone) 1 beta subcomplex subunit 8 [K03964]
  NDUFB10 (113438606): NADH dehydrogenase (ubiquinone) 1 beta subcomplex subunit 10 [K03966]
  NDUFC1 (113434725): NADH dehydrogenase (ubiquinone) 1 subunit C1 [K03967]
  113454677: NADH dehydrogenase (ubiquinone) 1 subunit C2 [K03968]
  CYCS (113440179): cytochrome c [K08738]
  NDUFB11 (113443309): NADH dehydrogenase (ubiquinone) 1 beta subcomplex subunit 11 [K11351]
  NDUFA12 (113435053): NADH dehydrogenase (ubiquinone) 1 alpha subcomplex subunit 12 [K11352]
  NDUFA13 (113435290): NADH dehydrogenase (ubiquinone) 1 alpha subcomplex subunit 13 [K11353]
  LHPP (113439175): phospholysine phosphohistidine inorganic pyrophosphate phosphatase isoform X1 [K11725; EC 3.6.1.1, 3.1.3.-]

Modules complete in this genome:
  NADH dehydrogenase (ubiquinone) Fe-S protein/flavoprotein complex, mitochondria (M00143)
  Succinate dehydrogenase (ubiquinone) (M00148)
  V-type ATPase, eukaryotes (M00160)
